Organism: Hyphomonas johnsonii MHS-2. Proteins placed by automatic annotation (unreviewed entries).

Member: glucosamine-1-phosphate N-acetyltransferase (EC 2.3.1.157); UDP-N-acetylglucosamine diphosphorylase (EC 2.7.7.23). Genes: glmU (HJO_02325, A0A059FUQ8)
  alpha-D-glucosamine 1-phosphate + acetyl-CoA = N-acetyl-alpha-D-glucosamine 1-phosphate + CoA + H(+) [RHEA:13725]
  N-acetyl-alpha-D-glucosamine 1-phosphate + UTP + H(+) = UDP-N-acetyl-alpha-D-glucosamine + diphosphate [RHEA:13509]

Pathway: LPS lipid A biosynthesis (bacterial outer membrane biogenesis) in Hyphomonas johnsonii MHS-2.
